Organism: Aspergillus novofumigatus IBT 16806. Proteins placed by automatic annotation (unreviewed entries).

Sub-pathway: (R)-pantoate from 3-methyl-2-oxobutanoate
Step 1 of 2: 3-methyl-2-oxobutanoate hydroxymethyltransferase (EC 2.1.2.11). Genes: P174DRAFT_366856 (A0A2I1CCX2)
  (6R)-5,10-methylene-5,6,7,8-tetrahydrofolate + 3-methyl-2-oxobutanoate + H2O = 2-dehydropantoate + (6S)-5,6,7,8-tetrahydrofolate [RHEA:11824]

Sub-pathway: (R)-pantothenate from (R)-pantoate and beta-alanine
Step 1 of 1: pantoate--beta-alanine ligase (AMP-forming) (EC 6.3.2.1). Genes: P174DRAFT_501965 (A0A2I1CIE3)
  (R)-pantoate + beta-alanine + ATP = (R)-pantothenate + AMP + diphosphate + H(+) [RHEA:10912]

Pathway: (R)-pantothenate biosynthesis (cofactor biosynthesis) in Aspergillus novofumigatus IBT 16806.
